Organism: Triticum turgidum
Source: MapMan bin assignment (PLAZA 5.0)

Genes assigned to this bin (59):
TRITD1Bv1G135750, TRITD2Av1G064660, TRITD6Bv1G067940, TRITD6Av1G206630, TRITD2Av1G283920, TRITD3Bv1G195680, TRITD2Av1G284030, TRITD6Bv1G202580, TRITD4Bv1G020330, TRITD4Bv1G020270, TRITD6Av1G206690, TRITD3Bv1G196170, TRITD2Av1G274820, TRITD2Av1G015500, TRITD2Bv1G134720, TRITD2Bv1G016000, TRITD7Bv1G079670, TRITD5Av1G162840, TRITD2Bv1G238890, TRITD5Av1G204560, TRITD5Bv1G173790, TRITD3Av1G213570, TRITD6Av1G059140, TRITD5Bv1G200450, TRITD6Bv1G202250,
TRITD4Av1G186130, TRITD4Bv1G011150, TRITD4Bv1G011100, TRITD7Bv1G162480, TRITD4Bv1G011140, TRITD3Av1G213290, TRITD5Bv1G241870, TRITD4Bv1G011110, TRITD4Av1G195100, TRITD4Bv1G025700, TRITD2Bv1G251650, TRITD2Av1G283480, TRITD6Bv1G067930, TRITD1Bv1G006080, TRITD2Bv1G208520, TRITD2Bv1G078280, TRITD2Bv1G016010, TRITD4Av1G186220, TRITD6Av1G206320, TRITD5Bv1G154600, TRITD5Bv1G088740, TRITD4Av1G195070, TRITD4Av1G195050, TRITD6Bv1G202590, TRITD1Av1G005380,
TRITD5Av1G105940, TRITD6Av1G206700, TRITD6Bv1G203040, TRITD6Av1G206730, TRITD2Bv1G015990, TRITD2Av1G159900, TRITD5Bv1G126930, TRITD2Bv1G251310, TRITD7Bv1G204180

MapMan bin: Protein homeostasis > proteolysis > cysteine-type peptidase activities > C1-class protease (Papain)
Identifier: 19.4.1.1
Parent bin: Protein homeostasis > proteolysis > cysteine-type peptidase activities
